Protein export - Nitrosopumilus maritimus
KEGG pathway nmr03060
Organism: Nitrosopumilus maritimus (Prokaryotes > Archaea > Nitrososphaerota > Nitrosopumilus)
Projected from a reference pathway through KEGG orthologs, so not all of it need apply to this organism.
Class: Genetic Information Processing > Folding, sorting and degradation

The protein export is the active transport of proteins from the cytoplasm to the exterior of the cell, or to the periplasmic compartment in Gram-negative bacteria. The sec dependent pathway is the general protein export system that transports newly synthesized proteins into or across the cell membrane. The translocation channel is formed from a conserved trimeric membrane protein complex, called the Sec61/SecY complex. The twin-arginine translocation (Tat) pathway is another protein transport system that transports folded proteins in bacteria, archaea, and chloroplasts. Many Tat systems comprise three functionally different membrane proteins, TatA, TatB, and TatC, but TatA and TatE seem to have overlapping functions, with TatA having by far the more important role.

Genes
- Nmar_0402: preprotein translocase, SecY subunit [K03076]
- Nmar_0531: GTP-binding signal recognition particle SRP54 G-domain [K03106; EC 3.6.5.4]
- Nmar_0396: signal recognition particle-docking protein FtsY [K03110]
- Nmar_0519: signal recognition particle, subunit SRP19 (SRP19) [K03105]
- Nmar_0773: sec-independent translocation protein mttA/Hcf106 [K03116]
- Nmar_1318: sec-independent translocation protein mttA/Hcf106 [K03116]
- Nmar_0774: Sec-independent protein translocase, TatC subunit [K03118]
- Nmar_0208: peptidase S26B, signal peptidase [K13280; EC 3.4.21.89]
